Organism: Oryza sativa Japonica Group
Source: MapMan bin assignment (MapMan store resource 541)

Genes assigned to this bin (1):
- LOC4329680 (molybdopterin synthase sulfur carrier subunit-like)

MapMan bin: Coenzyme metabolism > molybdenum cofactor biosynthesis > molybdopterin biosynthesis > molybdopterin synthase complex > sulfur carrier component CNX7
Identifier: 7.1.2.2.2
Parent bin: Coenzyme metabolism > molybdenum cofactor biosynthesis > molybdopterin biosynthesis > molybdopterin synthase complex
